L-tryptophan biosynthesis in Roseicella frigidaeris

Class: Amino-acid biosynthesis. Proteins placed by automatic annotation (unreviewed entries).

Sub-pathway: L-tryptophan from chorismate
Step 1 of 5: anthranilate synthase (EC 4.1.3.27). Genes: trpE (DOO78_05430, A0A327MCV7)
  chorismate + L-glutamine = anthranilate + pyruvate + L-glutamate + H(+) [RHEA:21732]
Step 2 of 5: anthranilate phosphoribosyltransferase (EC 2.4.2.18). Genes: trpD (DOO78_05450, A0A327MB34)
  N-(5-phospho-beta-D-ribosyl)anthranilate + diphosphate = 5-phospho-alpha-D-ribose 1-diphosphate + anthranilate [RHEA:11768]
Step 3 of 5: phosphoribosylanthranilate isomerase (EC 5.3.1.24). Genes: trpF (DOO78_17805, A0A327M5W6)
  N-(5-phospho-beta-D-ribosyl)anthranilate = 1-(2-carboxyphenylamino)-1-deoxy-D-ribulose 5-phosphate [RHEA:21540]
Step 4 of 5: indole-3-glycerol-phosphate synthase (EC 4.1.1.48). Genes: trpC (DOO78_05455, A0A327ME05)
  1-(2-carboxyphenylamino)-1-deoxy-D-ribulose 5-phosphate + H(+) = (1S,2R)-1-C-(indol-3-yl)glycerol 3-phosphate + CO2 + H2O [RHEA:23476]
Step 5 of 5: tryptophan synthase (EC 4.2.1.20). Genes: trpA (DOO78_17795, A0A327M570), trpB (DOO78_17800, A0A327MBU0)
  (1S,2R)-1-C-(indol-3-yl)glycerol 3-phosphate + L-serine = D-glyceraldehyde 3-phosphate + L-tryptophan + H2O [RHEA:10532]
